Purine salvage in Radiobacillus deserti TKL69

Genome GCF_007301515.1 (Bacilli); 3 of 5 orthologous groups present.

- DeoD, Purine-nucleoside phosphorylase (COG0813; EC 2.4.2.1): FN924_RS12655 (WP_143895033.1, 235 aa)
  (1) a purine D-ribonucleoside + phosphate = a purine nucleobase + alpha-D-ribose 1-phosphate. (2) a purine 2'-deoxy-D-ribonucleoside + phosphate = a purine nucleobase + 2-deoxy-alpha-D-ribose 1-phosphate
- Apt, Adenine/guanine phosphoribosyltransferases (COG0503; EC 2.4.2.7): FN924_RS00335 (WP_143891575.1, 269 aa), FN924_RS11265 (WP_143894528.1, 172 aa)
  AMP + diphosphate = 5-phospho-alpha-D-ribose 1-diphosphate + adenine
- HptA, Hypoxanthine-guanine phosphoribosyltransferase (COG0634; EC 2.4.2.8): FN924_RS00470 (WP_143891598.1, 181 aa)
  IMP + diphosphate = hypoxanthine + 5-phospho-alpha-D-ribose 1-diphosphate
Not found in this genome: XapA (COG0005), Hpt1 (COG2236)
